Histidine metabolism in Paenibacillus glucanolyticus 5162
Subsystem of EMBL GEMs Paenibacillus glucanolyticus 5162, a genome-scale metabolic model of Paenibacillus glucanolyticus 5162. It holds 7 reactions and 10 genes.
The model file names no subsystems; reactions are grouped by the subsystem or pathway that their identifiers have in BiGG, VMH, KEGG or MetaCyc, so a group may be only a fragment of its pathway.

1. Histidinol-phosphatase, EC 3.1.3.15
   H2O + L-Histidinol phosphate -> L-Histidinol + Phosphate  (cytosol)
   Genes: WDY75_RS26600 or WP_036644205.1

2. Histidinol dehydrogenase, EC 1.1.1.23
   H2O + L-Histidinol + 2 NAD+ -> 3 H+ + L-Histidine + 2 NADH  (cytosol)
   Genes: WP_036644192.1

3. 1-(5-phosphoribosyl)-5-[(5-phosphoribosylamino)methylideneamino)imidazole-4-carboxamide isomerase, EC 5.3.1.16
   1-(5-Phosphoribosyl)-5-[(5-phosphoribosylamino)methylideneamino]imidazole-4-carboxamide <-> 5-[(5-phospho-1-deoxyribulos-1-ylamino)methylideneamino]-1-(5-phosphoribosyl)imidazole-4-carboxamide  (cytosol)
   Genes: WP_036644199.1

4. Imidazole-glycerol-3-phosphate synthase, EC 4.1.3.-
   L-Glutamine + 5-[(5-phospho-1-deoxyribulos-1-ylamino)methylideneamino]-1-(5-phosphoribosyl)imidazole-4-carboxamide -> 5-Amino-1-(5-Phospho-D-ribosyl)imidazole-4-carboxamide + D-erythro-1-(Imidazol-4-yl)glycerol 3-phosphate + L-Glutamate + H+  (cytosol)
   Genes: WP_036644201.1 or (WP_036644197.1 and WP_036644201.1)

5. Phosphoribosylpyrophosphate synthetase, EC 2.7.6.1
   ATP + Alpha-D-Ribose 5-phosphate <-> AMP + H+ + 5-Phospho-alpha-D-ribose 1-diphosphate  (cytosol)
   Genes: WDY75_RS30510 or WP_036644206.1

6. ATP phosphoribosyltransferase, EC 2.4.2.17
   ATP + 5-Phospho-alpha-D-ribose 1-diphosphate -> Diphosphate + 1-(5-Phosphoribosyl)-ATP  (cytosol)
   Genes: WP_006207521.1

7. Phosphoribosyl-ATP pyrophosphatase, EC 3.6.1.31
   H2O + 1-(5-Phosphoribosyl)-ATP -> H+ + Diphosphate + 1-(5-Phosphoribosyl)-AMP  (cytosol)
   Genes: hisIE